Organism: Elaeis guineensis
Source: MapMan bin assignment (PLAZA 5.0)

Genes assigned to this bin (7):
p5.00_sc00210_p0009, p5.00_sc00094_p0045, p5.00_sc00113_p0016, p5.00_sc00527_p0004, p5.00_sc00274_p0005, p5.00_sc00379_p0010, p5.00_sc00011_p0061

MapMan bin: Multi-process regulation > SnRK1-kinase regulatory system > SnRK1 protein kinase complex > regulatory subunit beta
Identifier: 27.3.1.2
Parent bin: Multi-process regulation > SnRK1-kinase regulatory system > SnRK1 protein kinase complex
